1-deoxy-D-xylulose 5-phosphate biosynthesis in Shimia haliotis

Class: Metabolic intermediate biosynthesis. Proteins placed by automatic annotation (unreviewed entries).

Sub-pathway: 1-deoxy-D-xylulose 5-phosphate from D-glyceraldehyde 3-phosphate and pyruvate
Step 1 of 1: 1-deoxy-D-xylulose-5-phosphate synthase (EC 2.2.1.7). Genes: dxs (SAMN04488036_104165, A0A1I4EFP0)
  D-glyceraldehyde 3-phosphate + pyruvate + H(+) = 1-deoxy-D-xylulose 5-phosphate + CO2 [RHEA:12605]
